MapMan bin: RNA processing > organelle machinery > RNA modification > C-to-U RNA editing > PPR-type RNA editing factor activities > RNA editing factor (MEF8-group)
Species: Sequoiadendron giganteum
Database: MapMan bin assignment (PLAZA 5.0)
Identifier: 16.11.3.3.4.6
Parent bin: RNA processing > organelle machinery > RNA modification > C-to-U RNA editing > PPR-type RNA editing factor activities

Genes assigned to this bin (1):
- SEGI_05147
